# Vps18
Organism: Rattus norvegicus (translated from human by orthology)
Evidence: text mining, prediction, high-throughput screens or automatic expansion of pathway diagrams; not curated as such by hand
Identifier: B5DFJ4

Text-mined or predicted regulation:
1. Transcription factors without a cited paper, each regulates transcription of Vps18: A0A8I5ZMQ8 [ENCODE-proximal, PAZAR, DoRothEA confidence D]; A6KC47, Egr1, Ets1, Foxa1, Foxp1, Gata2, Hnf4a, Mitf, Tfap2c [PAZAR, DoRothEA confidence D]; Rad21, Smc3 [ENCODE-proximal]